Pyridoxal 5'-phosphate salvage in Flavobacterium alvei

Class: Cofactor metabolism. Proteins placed by automatic annotation (unreviewed entries).

Sub-pathway: pyridoxal 5'-phosphate from pyridoxine 5'-phosphate
Step 1 of 1: pyridoxal 5'-phosphate synthase (EC 1.4.3.5). Genes: pdxH (C3L50_10990, A0A2S5A7T2)
  pyridoxine 5'-phosphate + O2 = pyridoxal 5'-phosphate + H2O2 [RHEA:15149]
  pyridoxamine 5'-phosphate + O2 + H2O = pyridoxal 5'-phosphate + H2O2 + NH4(+) [RHEA:15817]
